# Aminobenzoate degradation - Enterobacter adelaidei
KEGG pathway eax00627
Organism: Enterobacter adelaidei (Prokaryotes > Bacteria > Enterobacteria > Enterobacter)
The steps and any description are KEGG's general ones. This genome's genes are matched to them by orthology.
Only part of this genome's gene assignments is listed here.
Class: Metabolism > Xenobiotics biodegradation and metabolism

Reactions
  Benzoyl phosphate => Benzoate. Benzoyl phosphate + H2O <=> Benzoate + Orthophosphate (R01421, EC 3.6.1.7). Catalysed by acylphosphatase: yccX (AAHF05_07545).
  4-Hydroxyphenylglyoxylate => 4-Hydroxybenzaldehyde. 4-Hydroxyphenylglyoxylate <=> 4-Hydroxybenzaldehyde + CO2 (R02672, EC 4.1.1.7). Catalysed by benzoylformate decarboxylase: AAHF05_05515.
  alpha-Oxo-benzeneacetic acid => Benzaldehyde. alpha-Oxo-benzeneacetic acid <=> Benzaldehyde + CO2 (R01764, EC 4.1.1.7). Catalysed by benzoylformate decarboxylase: AAHF05_05515.
  Phenol => 4-Hydroxybenzoate. 4-Hydroxybenzoate <=> Phenol + CO2 (R01238, EC 4.1.1.61). Catalysed by vanillate/4-hydroxybenzoate decarboxylase subunit C: AAHF05_17910; flavin prenyltransferase: AAHF05_15470, AAHF05_17915; vanillate/4-hydroxybenzoate decarboxylase subunit D: AAHF05_17905.
  Crotonoyl-CoA => (S)-3-Hydroxybutanoyl-CoA. (S)-3-Hydroxybutanoyl-CoA <=> Crotonoyl-CoA + H2O (R03026, EC 4.2.1.17). Catalysed by enoyl-CoA hydratase: paaF (AAHF05_10355).
